UDP-alpha-D-glucuronate biosynthesis in Geodermatophilus tzadiensis

Class: Nucleotide-sugar biosynthesis. Proteins placed by automatic annotation (unreviewed entries).

Sub-pathway: UDP-alpha-D-glucuronate from UDP-alpha-D-glucose
Step 1 of 1: UDP-glucose 6-dehydrogenase (EC 1.1.1.22). Genes: LY71_11037 (A0A2T0TR84)
  UDP-alpha-D-glucose + 2 NAD(+) + H2O = UDP-alpha-D-glucuronate + 2 NADH + 3 H(+) [RHEA:23596]
